Ribosome - Helcobacillus massiliensis
KEGG pathway hmm03010
Organism: Helcobacillus massiliensis (Prokaryotes > Bacteria > Actinomycetota > Helcobacillus)
Derived from the reference map by orthology, which does not show that the pathway is active here.
Only part of this genome's gene assignments is listed here.
Class: Genetic Information Processing > Translation

## Genes
rplA (R3I40_07675): large subunit ribosomal protein L1 [K02863]
rplJ (R3I40_07635): large subunit ribosomal protein L10 [K02864]
rplK (R3I40_07680): large subunit ribosomal protein L11 [K02867]
rplN (R3I40_07520): large subunit ribosomal protein L14 [K02874]
rplO (R3I40_07475): large subunit ribosomal protein L15 [K02876]
rplP (R3I40_07540): large subunit ribosomal protein L16 [K02878]
rplQ (R3I40_07430): large subunit ribosomal protein L17 [K02879]
rplR (R3I40_07490): large subunit ribosomal protein L18 [K02881]
rplT (R3I40_01960): large subunit ribosomal protein L20 [K02887]
rplU (R3I40_03695): large subunit ribosomal protein L21 [K02888]
rplV (R3I40_07550): large subunit ribosomal protein L22 [K02890]
rplW (R3I40_07565): large subunit ribosomal protein L23 [K02892]
rplX (R3I40_07515): large subunit ribosomal protein L24 [K02895]
R3I40_05970: 50S ribosomal protein L25/general stress protein Ctc [K02897]
rpmA (R3I40_03700): large subunit ribosomal protein L27 [K02899]
rpmB (R3I40_00035): large subunit ribosomal protein L28 [K02902]
rpmB (R3I40_03590): large subunit ribosomal protein L28 [K02902]
rpmC (R3I40_07535): large subunit ribosomal protein L29 [K02904]
rplC (R3I40_07575): large subunit ribosomal protein L3 [K02906]
rpmD (R3I40_07480): large subunit ribosomal protein L30 [K02907]
R3I40_00020: type B 50S ribosomal protein L31 [K02909]
rpmF (R3I40_06045): large subunit ribosomal protein L32 [K02911]
rpmG (R3I40_00030): large subunit ribosomal protein L33 [K02913]
rpmG (R3I40_02265): large subunit ribosomal protein L33 [K02913]
rpmH (R3I40_10370): large subunit ribosomal protein L34 [K02914]
rpmI (R3I40_01955): large subunit ribosomal protein L35 [K02916]
R3I40_00015: ribosomal protein bL36 [K02919]
rplD (R3I40_07570): large subunit ribosomal protein L4 [K02926]
rplE (R3I40_07510): large subunit ribosomal protein L5 [K02931]
rplF (R3I40_07495): 50S ribosomal protein L6 [K02933]
rplL (R3I40_07630): large subunit ribosomal protein L7/L12 [K02935]
rplI (R3I40_10275): large subunit ribosomal protein L9 [K02939]
rpsA (R3I40_04605): small subunit ribosomal protein S1 [K02945]
rpsK (R3I40_07440): small subunit ribosomal protein S11 [K02948]
rpsL (R3I40_07605): small subunit ribosomal protein S12 [K02950]
rpsM (R3I40_07445): small subunit ribosomal protein S13 [K02952]
R3I40_07505: type Z 30S ribosomal protein S14 [K02954]
rpsO (R3I40_01610): small subunit ribosomal protein S15 [K02956]
rpsP (R3I40_01415): small subunit ribosomal protein S16 [K02959]
rpsQ (R3I40_07530): small subunit ribosomal protein S17 [K02961]
rpsR (R3I40_10280): small subunit ribosomal protein S18 [K02963]
rpsS (R3I40_07555): small subunit ribosomal protein S19 [K02965]
rpsB (R3I40_01495): small subunit ribosomal protein S2 [K02967]
rpsC (R3I40_07545): small subunit ribosomal protein S3 [K02982]
rpsD (R3I40_05200): small subunit ribosomal protein S4 [K02986]
rpsE (R3I40_07485): small subunit ribosomal protein S5 [K02988]
rpsF (R3I40_10290): small subunit ribosomal protein S6 [K02990]
rpsG (R3I40_07600): small subunit ribosomal protein S7 [K02992]
rpsH (R3I40_07500): small subunit ribosomal protein S8 [K02994]
rpsI (R3I40_07260): small subunit ribosomal protein S9 [K02996]
